Organism: Roseicyclus persicicus. Proteins placed by automatic annotation (unreviewed entries).

Member: 6-carboxytetrahydropterin synthase (EC 4.1.2.50). Genes: HCU73_05380 (A0A7X6GXA3)
  7,8-dihydroneopterin 3'-triphosphate + H2O = 6-carboxy-5,6,7,8-tetrahydropterin + triphosphate + acetaldehyde + 2 H(+) [RHEA:27966]

Pathway: 7-cyano-7-deazaguanine biosynthesis (purine metabolism) in Roseicyclus persicicus.
